Organism: Pseudooceanicola nitratireducens. Proteins placed by automatic annotation (unreviewed entries).

Sub-pathway: D-ribose 5-phosphate from beta-D-ribopyranose
Step 2 of 2: ribokinase (EC 2.7.1.15). Genes: rbsK (SAMN05421762_0174, A0A1I1HA98)
  D-ribose + ATP = D-ribose 5-phosphate + ADP + H(+) [RHEA:13697]

Pathway: D-ribose degradation (carbohydrate metabolism) in Pseudooceanicola nitratireducens.
